EMBL GEMs Dehalogenimonas lykanthroporepellens BL DC 9: Reactions with no subsystem
Organism: Dehalogenimonas lykanthroporepellens BL DC 9
13 reactions and 7 genes.

1. Arsenate reductase (thioredoxin), EC 1.20.4.4
   Arsenate + Reduced thioredoxin => Arsenite + H2O + Oxidized thioredoxin  (cytosol)
   Genes: WP_013218750.1

2. CYSS2, EC 2.5.1.47
   O-Acetyl-L-serine + Thiosulfate => Acetate + S-Sulfo-L-cysteine  (cytosol)
   Genes: WP_013218998.1

3. Cysteine transaminase irreversible, EC 2.6.1.3
   L-Glutamate + Mercaptopyruvate => 2-Oxoglutarate + L-Cysteine  (cytosol)

4. Biomass reaction
   0.000215957 10-Formyltetrahydrofolate + 0.497466 L-Alanine + 0.000215957 S-Adenosyl-L-methionine + 0.286451 L-Arginine + 0.233442 L-Asparagine + 0.233442 L-Aspartate + 52.4155 ATP + 0.00504062 Calcium + 0.00504062 Chloride + 0.000557809 CoA + 9.68419e-05 Co2+ + 0.129292 CTP + 0.000686609 Cu2+ + 0.0886878 L-Cysteine + 0.0253397 DATP + 0.0261638 DCTP + 0.0261638 DGTP + 0.0253397 DTTP + 0.000215957 FAD + 0.00650293 Fe2+ + 0.00756142 Fe3+ + 0.254849 L-Glutamine + 0.254849 L-Glutamate + 0.59329 Glycine + 0.208303 GTP + 47.0666 H2O + 0.0917461 L-Histidine + 0.281354 L-Isoleucine + 0.189029 Potassium + 0.436303 L-Leucine + 0.332324 L-Lysine + 0.148832 L-Methionine + 0.00840103 Magnesium + 0.000215957 5,10-Methylenetetrahydrofolate + 0.000669178 Mn2+ + 9.68419e-05 Menaquinol 8 + 0.00177318 NAD+ + 0.000432883 NADP+ + 0.179414 L-Phenylalanine + 0.214074 L-Proline + 0.000215957 Pyridoxal 5'-phosphate + 0.000215957 Riboflavin + 0.208977 L-Serine + 0.004201 Sulfate + 0.000215957 5,6,7,8-Tetrahydrofolate + 0.000215957 Thiamine diphosphate + 0.245675 L-Threonine + 0.0550478 L-Tryptophan + 0.133541 L-Tyrosine + 0.0968419 Undecaprenyl-diphospho-N-acetylmuramoyl-(N-acetylglucosamine)-L-ala-D-glu-meso-2,6-diaminopimeloyl-D-ala-D-ala + 0.139553 UTP + 0.409798 L-Valine + 0.000330231 Zinc => 52.2462 ADP + 52.2462 H+ + 52.242 Phosphate + 0.749462 Diphosphate  (cytosol)

5. 3 hydroxyacyl CoA dehydratase  3 hydroxydodecanoyl CoA
   (S)-3-Hydroxydodecanoyl-CoA <=> H2O + Trans Dodec 2 enoyl CoA  (cytosol)

6. Ferredoxin : nadp reductase
   H+ + NADH + 2 NADP+ + Ferredoxin (reduced form 4:2) => NAD+ + 2 NADPH + Ferredoxin (oxidized form 4:2)  (cytosol)
   Genes: WP_013218640.1

7. Carboxylic acid dissociation
   H+ + Bicarbonate <=> Carbonic acid  (cytosol)

8. IMP cyclohydrolase, EC 3.5.4.10
   5-Formamido-1-(5-phospho-D-ribosyl)imidazole-4-carboxamide => H2O + IMP  (cytosol)
   Genes: WP_013218848.1

9. Acetohydroxy acid isomeroreductase, EC 1.1.1.86
   (S)-2-Acetolactate + H+ + NADPH => (R)-2,3-Dihydroxy-3-methylbutanoate + NADP+  (cytosol)
   Genes: WP_013218121.1

10. Nicotinate phosphoribosyltransferase
   Nicotinate D-ribonucleotide + Diphosphate <=> H+ + Nicotinate + 5-Phospho-alpha-D-ribose 1-diphosphate  (cytosol)

11. Phosphoglycerate kinase
   3-Phospho-D-glyceroyl phosphate + ADP <=> 3-Phospho-D-glycerate + ATP  (cytosol)
   Genes: WP_013218154.1

12. Phosphoglycerate mutase, EC 5.4.2.12
   3-Phospho-D-glycerate <=> D-Glycerate 2-phosphate  (cytosol)
   Genes: WP_013218843.1

13. Succinyldiaminopimelate transaminase, EC 2.6.1.17
   L-Glutamate + N-Succinyl-2-L-amino-6-oxoheptanedioate => 2-Oxoglutarate + N-Succinyl-LL-2,6-diaminoheptanedioate  (cytosol)